Sucrose metabolism in Latilactobacillus sakei subsp. sakei 23K

Class: Glycan biosynthesis. Proteins placed by automatic annotation (unreviewed entries).

Other members. Genes: scrB (LCA_1793, Q38UN4)
